Organism: Chenopodium quinoa
Source: MapMan bin assignment (PLAZA 5.0)

Genes assigned to this bin (2):
- LOC110705343 (WD-40 repeat-containing protein MSI1-like)
- LOC110710155 (WD-40 repeat-containing protein MSI1)

MapMan bin: Chromatin organisation > post-translational histone modification > histone lysine methylation > class-I histone methyltransferase activities > PRC2 histone methylation complex > VRN/FIS/EMF core subcomplexes > component MSI1
Identifier: 12.3.3.2.1.1.1
Parent bin: Chromatin organisation > post-translational histone modification > histone lysine methylation > class-I histone methyltransferase activities > PRC2 histone methylation complex > VRN/FIS/EMF core subcomplexes
